Organism: Asanoa ferruginea. Proteins placed by automatic annotation (unreviewed entries).

Sub-pathway: protein N(6)-(lipoyl)lysine from octanoyl-[acyl-carrier-protein]
Step 1 of 2: lipoyl(octanoyl) transferase (EC 2.3.1.181). Genes: lipB (DFJ67_8351, A0A3D9ZYI7)
  octanoyl-[ACP] + L-lysyl-[protein] = N(6)-octanoyl-L-lysyl-[protein] + holo-[ACP] + H(+) [RHEA:17665]
Step 2 of 2: lipoyl synthase (EC 2.8.1.8). Genes: lipA (DFJ67_8353, A0A3E0A6V7)
  [[Fe-S] cluster scaffold protein carrying a second [4Fe-4S](2+) cluster] + N(6)-octanoyl-L-lysyl-[protein] + 2 oxidized [2Fe-2S]-[ferredoxin] + 2 S-adenosyl-L-methionine + 4 H(+) = [[Fe-S] cluster scaffold protein] + N(6)-[(R)-dihydrolipoyl]-L-lysyl-[protein] + 4 Fe(3+) + 2 hydrogen sulfide + 2 5'-deoxyadenosine + 2 L-methionine + 2 reduced [2Fe-2S]-[ferredoxin] [RHEA:16585]

Pathway: protein lipoylation via endogenous pathway (protein modification) in Asanoa ferruginea.
